Organism: Subdoligranulum variabile DSM 15176, genome GCF_025152575.1 (Clostridia); 6 of 6 orthologous groups of one pathway present.

- GdhA, Glutamate dehydrogenase (COG0334; EC 1.4.1.2;EC 1.4.1.4): NQ490_RS10355 (WP_007045710.1, 448 aa)
- GlnA, Glutamine synthetase (COG0174; EC 6.3.1.2): NQ490_RS08650 (WP_007048257.1, 436 aa)
- GltB1, Glutamate synthase domain 1 (COG0067; EC 1.4.1.13): NQ490_RS13625 (WP_007046604.1, 1516 aa)
- GltB2, Glutamate synthase domain 2 (COG0069; EC 1.4.1.13): NQ490_RS13625 (WP_007046604.1, 1516 aa)
- GltB3, Glutamate synthase domain 3 (COG0070; EC 1.4.1.13): NQ490_RS13625 (WP_007046604.1, 1516 aa)
- GltD, NADPH-dependent glutamate synthase small chain (COG0493; EC 1.4.1.13): NQ490_RS01540 (WP_007047053.1, 611 aa), NQ490_RS07920 (WP_040918399.1, 465 aa), NQ490_RS09640 (WP_007045554.1, 414 aa), NQ490_RS13620 (WP_007046605.1, 490 aa)

Pathway or system: Glutamine biosynthesis.
